1,6-anhydro-N-acetylmuramate degradation in Lapidilactobacillus dextrinicus DSM 20335

Class: Amino-sugar metabolism. Proteins placed by automatic annotation (unreviewed entries).

Member: anhydro-N-acetylmuramic acid kinase (EC 2.7.1.170). Genes: anmK (FC84_GL000177, A0A0R2BTJ5)
  1,6-anhydro-N-acetyl-beta-muramate + ATP + H2O = N-acetyl-D-muramate 6-phosphate + ADP + H(+) [RHEA:24952]
